Autophagy - yeast in Komagataella pastoris (genes given as their S. cerevisiae orthologs)
Subsystem of ecModel_batch (Yeast-Species-GEMs, ec_Komagataella_pastoris_GEM), a genome-scale metabolic model of Komagataella pastoris (genes given as their S. cerevisiae orthologs). It holds 52 reactions and 10 genes.

1. L-aspartate transport (r_1188)
   H+ [vacuole] + L-asparagine [vacuole] → H+ [cytoplasm] + L-asparagine [cytoplasm]
   Genes: AVT4

2. L-glutamine transport (r_1198)
   H+ [vacuole] + L-glutamine [vacuole] → H+ [cytoplasm] + L-glutamine [cytoplasm]
   Genes: AVT4

3. 4PP-IP5 pyrophosphorylation to 4,5-PP2-IP4 (No1) (r_0074No1)
   4-diphospho-1D-myo-inositol pentakisphosphate + ATP + 2 H+ + 0.0092593 prot_Q12494 → 4,5-bis(diphospho)-1D-myo-inositol tetrakisphosphate + ADP + H2O  (cytoplasm)
   Genes: KCS1

4. 5-diphosphoinositol-1,2,3,4,6-pentakisphosphate synthase (No1) (r_0083No1)
   ATP + H+ + myo-inositol hexakisphosphate + 0.0092593 prot_Q12494 → 5-diphospho-1D-myo-inositol pentakisphosphate + ADP  (cytoplasm)
   Genes: KCS1

5. 6PP-IP5 pyrophosphorylation to 5,6-PP2-IP4 (No1) (r_0093No1)
   6-diphospho-1D-myo-inositol pentakisphosphate + ATP + 2 H+ + 0.0092593 prot_Q12494 → 5,6-bis(diphospho)-1D-myo-inositol tetrakisphosphate + ADP + H2O  (cytoplasm)
   Genes: KCS1

6. diphosphoinositol-1,3,4,6-tetrakisphosphate synthase (No1) (r_0358No1)
   ATP + 5 H+ + myo-inositol 1,3,4,5,6-pentakisphosphate + 2 phosphate + 0.0092593 prot_Q12494 → 5,6-bis(diphospho)-1D-myo-inositol tetrakisphosphate + ADP + 2 H2O  (cytoplasm)
   Genes: KCS1

7. inositol-1,4,5-triphosphate 6-kinase, nucleus (No1) (r_0574No1)
   1D-myo-inositol 1,4,5-trisphosphate [nucleus] + ATP [nucleus] + H+ [nucleus] + 2.3125e-05 prot_P07250 [cytoplasm] → 1D-myo-inositol 1,4,5,6-tetrakisphosphate [nucleus] + ADP [nucleus]
   Genes: ARG82

8. inositol-1,4,5,6- tetrakisphosphate 3-kinase, nucleus (No1) (r_0573No1)
   1D-myo-inositol 1,4,5,6-tetrakisphosphate [nucleus] + ATP [nucleus] + H+ [nucleus] + 2.3125e-05 prot_P07250 [cytoplasm] → ADP [nucleus] + myo-inositol 1,3,4,5,6-pentakisphosphate [nucleus]
   Genes: ARG82

9. inositol-1,4,5-trisphosphate 3-kinase, nucleus (No1) (r_0575No1)
   1D-myo-inositol 1,4,5-trisphosphate [nucleus] + ATP [nucleus] + H+ [nucleus] + 2.3125e-05 prot_P07250 [cytoplasm] → 1D-myo-inositol 1,3,4,5-tetrakisphosphate [nucleus] + ADP [nucleus]
   Genes: ARG82

10. inositol-1,3,4,5-triphosphate 6-kinase, nucleus (No1) (r_0572No1)
   1D-myo-inositol 1,3,4,5-tetrakisphosphate [nucleus] + ATP [nucleus] + H+ [nucleus] + 2.3125e-05 prot_P07250 [cytoplasm] → ADP [nucleus] + myo-inositol 1,3,4,5,6-pentakisphosphate [nucleus]
   Genes: ARG82

11. serine palmitotransferase (No1) (r_0993No1)
   L-serine [endoplasmic reticulum] + palmitoyl-CoA [endoplasmic reticulum] + 0.00018038 prot_P25045 [cytoplasm] + 0.00018038 prot_P40970 [cytoplasm] → 3-ketosphinganine [endoplasmic reticulum] + CO2 [endoplasmic reticulum] + CoA [endoplasmic reticulum]
   Genes: LCB2 and LCB1

12. phosphatidylinositol 3-kinase (1-16:0, 2-16:1), vacuolar membrane (No1) (r_2852No1)
   1-phosphatidyl-1D-myo-inositol (1-16:0, 2-16:1) [vacuolar membrane] + ATP [vacuolar membrane] + 1.7361 prot_P22219 [cytoplasm] + 1.7361 prot_P22543 [cytoplasm] → H+ [vacuolar membrane] + ADP [vacuolar membrane] + 1-phosphatidyl-1D-myo-inositol 3-phosphate (1-16:0, 2-16:1) [vacuolar membrane]
   Genes: VPS15 and VPS34

13. phosphatidylinositol 3-kinase (1-16:1, 2-16:1), vacuolar membrane (No1) (r_2853No1)
   ATP [vacuolar membrane] + 1-phosphatidyl-1D-myo-inositol (1-16:1, 2-16:1) [vacuolar membrane] + 1.7361 prot_P22219 [cytoplasm] + 1.7361 prot_P22543 [cytoplasm] → H+ [vacuolar membrane] + ADP [vacuolar membrane] + 1-phosphatidyl-1D-myo-inositol 3-phosphate (1-16:1, 2-16:1) [vacuolar membrane]
   Genes: VPS15 and VPS34

14. phosphatidylinositol 3-kinase (1-18:0, 2-16:1), vacuolar membrane (No1) (r_2854No1)
   ATP [vacuolar membrane] + 1-phosphatidyl-1D-myo-inositol (1-18:0, 2-16:1) [vacuolar membrane] + 1.7361 prot_P22219 [cytoplasm] + 1.7361 prot_P22543 [cytoplasm] → H+ [vacuolar membrane] + ADP [vacuolar membrane] + 1-phosphatidyl-1D-myo-inositol 3-phosphate (1-18:0, 2-16:1) [vacuolar membrane]
   Genes: VPS15 and VPS34

15. phosphatidylinositol 3-kinase (1-18:1, 2-16:1), vacuolar membrane (No1) (r_2855No1)
   ATP [vacuolar membrane] + 1-phosphatidyl-1D-myo-inositol (1-18:1, 2-16:1) [vacuolar membrane] + 1.7361 prot_P22219 [cytoplasm] + 1.7361 prot_P22543 [cytoplasm] → H+ [vacuolar membrane] + ADP [vacuolar membrane] + 1-phosphatidyl-1D-myo-inositol 3-phosphate (1-18:1, 2-16:1) [vacuolar membrane]
   Genes: VPS15 and VPS34

16. phosphatidylinositol 3-kinase (1-16:0, 2-18:1), vacuolar membrane (No1) (r_2856No1)
   ATP [vacuolar membrane] + 1-phosphatidyl-1D-myo-inositol (1-16:0, 2-18:1) [vacuolar membrane] + 1.7361 prot_P22219 [cytoplasm] + 1.7361 prot_P22543 [cytoplasm] → H+ [vacuolar membrane] + ADP [vacuolar membrane] + 1-phosphatidyl-1D-myo-inositol 3-phosphate (1-16:0, 2-18:1) [vacuolar membrane]
   Genes: VPS15 and VPS34

17. phosphatidylinositol 3-kinase (1-16:1, 2-18:1), vacuolar membrane (No1) (r_2857No1)
   ATP [vacuolar membrane] + 1-phosphatidyl-1D-myo-inositol (1-16:1, 2-18:1) [vacuolar membrane] + 1.7361 prot_P22219 [cytoplasm] + 1.7361 prot_P22543 [cytoplasm] → H+ [vacuolar membrane] + ADP [vacuolar membrane] + 1-phosphatidyl-1D-myo-inositol 3-phosphate (1-16:1, 2-18:1) [vacuolar membrane]
   Genes: VPS15 and VPS34

18. phosphatidylinositol 3-kinase (1-18:0, 2-18:1), vacuolar membrane (No1) (r_2858No1)
   ATP [vacuolar membrane] + 1-phosphatidyl-1D-myo-inositol (1-18:0, 2-18:1) [vacuolar membrane] + 1.7361 prot_P22219 [cytoplasm] + 1.7361 prot_P22543 [cytoplasm] → H+ [vacuolar membrane] + ADP [vacuolar membrane] + 1-phosphatidyl-1D-myo-inositol 3-phosphate (1-18:0, 2-18:1) [vacuolar membrane]
   Genes: VPS15 and VPS34

19. phosphatidylinositol 3-kinase (1-18:1, 2-18:1), vacuolar membrane (No1) (r_2859No1)
   ATP [vacuolar membrane] + 1-phosphatidyl-1D-myo-inositol (1-18:1, 2-18:1) [vacuolar membrane] + 1.7361 prot_P22219 [cytoplasm] + 1.7361 prot_P22543 [cytoplasm] → H+ [vacuolar membrane] + ADP [vacuolar membrane] + 1-phosphatidyl-1D-myo-inositol 3-phosphate (1-18:1, 2-18:1) [vacuolar membrane]
   Genes: VPS15 and VPS34

20. PI 3-P phosphatase (1-16:0, 2-16:1), cytoplasm (arm) (arm_r_3120)
   H2O + 1-phosphatidyl-1D-myo-inositol 3-phosphate (1-16:0, 2-16:1) → pmet_r_3120  (cytoplasm)
   Genes: YMR1 or INP52

21. PI 3-P phosphatase (1-16:0, 2-16:1), cytoplasm (No1) (r_3120No1)
   pmet_r_3120 + 3.5162e-11 prot_P47147 → phosphate + 1-phosphatidyl-1D-myo-inositol (1-16:0, 2-16:1)  (cytoplasm)
   Genes: YMR1

22. PI 3-P phosphatase (1-16:0, 2-16:1), cytoplasm (No2) (r_3120No2)
   3.5162e-11 prot_P50942 + pmet_r_3120 → phosphate + 1-phosphatidyl-1D-myo-inositol (1-16:0, 2-16:1)  (cytoplasm)
   Genes: INP52

23. PI 3-P phosphatase (1-16:1, 2-16:1), cytoplasm (arm) (arm_r_3121)
   H2O + 1-phosphatidyl-1D-myo-inositol 3-phosphate (1-16:1, 2-16:1) → pmet_r_3121  (cytoplasm)
   Genes: YMR1 or INP52

24. PI 3-P phosphatase (1-16:1, 2-16:1), cytoplasm (No1) (r_3121No1)
   3.5162e-11 prot_P47147 + pmet_r_3121 → phosphate + 1-phosphatidyl-1D-myo-inositol (1-16:1, 2-16:1)  (cytoplasm)
   Genes: YMR1

25. PI 3-P phosphatase (1-16:1, 2-16:1), cytoplasm (No2) (r_3121No2)
   3.5162e-11 prot_P50942 + pmet_r_3121 → phosphate + 1-phosphatidyl-1D-myo-inositol (1-16:1, 2-16:1)  (cytoplasm)
   Genes: INP52

26. PI 3-P phosphatase (1-18:0, 2-16:1), cytoplasm (arm) (arm_r_3122)
   H2O + 1-phosphatidyl-1D-myo-inositol 3-phosphate (1-18:0, 2-16:1) → pmet_r_3122  (cytoplasm)
   Genes: YMR1 or INP52

27. PI 3-P phosphatase (1-18:0, 2-16:1), cytoplasm (No1) (r_3122No1)
   3.5162e-11 prot_P47147 + pmet_r_3122 → phosphate + 1-phosphatidyl-1D-myo-inositol (1-18:0, 2-16:1)  (cytoplasm)
   Genes: YMR1

28. PI 3-P phosphatase (1-18:0, 2-16:1), cytoplasm (No2) (r_3122No2)
   3.5162e-11 prot_P50942 + pmet_r_3122 → phosphate + 1-phosphatidyl-1D-myo-inositol (1-18:0, 2-16:1)  (cytoplasm)
   Genes: INP52

29. PI 3-P phosphatase (1-18:1, 2-16:1), cytoplasm (arm) (arm_r_3123)
   H2O + 1-phosphatidyl-1D-myo-inositol 3-phosphate (1-18:1, 2-16:1) → pmet_r_3123  (cytoplasm)
   Genes: YMR1 or INP52

30. PI 3-P phosphatase (1-18:1, 2-16:1), cytoplasm (No1) (r_3123No1)
   3.5162e-11 prot_P47147 + pmet_r_3123 → phosphate + 1-phosphatidyl-1D-myo-inositol (1-18:1, 2-16:1)  (cytoplasm)
   Genes: YMR1

31. PI 3-P phosphatase (1-18:1, 2-16:1), cytoplasm (No2) (r_3123No2)
   3.5162e-11 prot_P50942 + pmet_r_3123 → phosphate + 1-phosphatidyl-1D-myo-inositol (1-18:1, 2-16:1)  (cytoplasm)
   Genes: INP52

32. PI 3-P phosphatase (1-16:0, 2-18:1), cytoplasm (arm) (arm_r_3124)
   H2O + 1-phosphatidyl-1D-myo-inositol 3-phosphate (1-16:0, 2-18:1) → pmet_r_3124  (cytoplasm)
   Genes: YMR1 or INP52

33. PI 3-P phosphatase (1-16:0, 2-18:1), cytoplasm (No1) (r_3124No1)
   3.5162e-11 prot_P47147 + pmet_r_3124 → phosphate + 1-phosphatidyl-1D-myo-inositol (1-16:0, 2-18:1)  (cytoplasm)
   Genes: YMR1

34. PI 3-P phosphatase (1-16:0, 2-18:1), cytoplasm (No2) (r_3124No2)
   3.5162e-11 prot_P50942 + pmet_r_3124 → phosphate + 1-phosphatidyl-1D-myo-inositol (1-16:0, 2-18:1)  (cytoplasm)
   Genes: INP52

35. PI 3-P phosphatase (1-16:1, 2-18:1), cytoplasm (arm) (arm_r_3125)
   H2O + 1-phosphatidyl-1D-myo-inositol 3-phosphate (1-16:1, 2-18:1) → pmet_r_3125  (cytoplasm)
   Genes: YMR1 or INP52

36. PI 3-P phosphatase (1-16:1, 2-18:1), cytoplasm (No1) (r_3125No1)
   3.5162e-11 prot_P47147 + pmet_r_3125 → phosphate + 1-phosphatidyl-1D-myo-inositol (1-16:1, 2-18:1)  (cytoplasm)
   Genes: YMR1

37. PI 3-P phosphatase (1-16:1, 2-18:1), cytoplasm (No2) (r_3125No2)
   3.5162e-11 prot_P50942 + pmet_r_3125 → phosphate + 1-phosphatidyl-1D-myo-inositol (1-16:1, 2-18:1)  (cytoplasm)
   Genes: INP52

38. PI 3-P phosphatase (1-18:0, 2-18:1), cytoplasm (arm) (arm_r_3126)
   H2O + 1-phosphatidyl-1D-myo-inositol 3-phosphate (1-18:0, 2-18:1) → pmet_r_3126  (cytoplasm)
   Genes: YMR1 or INP52

39. PI 3-P phosphatase (1-18:0, 2-18:1), cytoplasm (No1) (r_3126No1)
   3.5162e-11 prot_P47147 + pmet_r_3126 → phosphate + 1-phosphatidyl-1D-myo-inositol (1-18:0, 2-18:1)  (cytoplasm)
   Genes: YMR1

40. PI 3-P phosphatase (1-18:0, 2-18:1), cytoplasm (No2) (r_3126No2)
   3.5162e-11 prot_P50942 + pmet_r_3126 → phosphate + 1-phosphatidyl-1D-myo-inositol (1-18:0, 2-18:1)  (cytoplasm)
   Genes: INP52

41. PI 3-P phosphatase (1-18:1, 2-18:1), cytoplasm (arm) (arm_r_3127)
   H2O + 1-phosphatidyl-1D-myo-inositol 3-phosphate (1-18:1, 2-18:1) → pmet_r_3127  (cytoplasm)
   Genes: YMR1 or INP52

42. PI 3-P phosphatase (1-18:1, 2-18:1), cytoplasm (No1) (r_3127No1)
   3.5162e-11 prot_P47147 + pmet_r_3127 → phosphate + 1-phosphatidyl-1D-myo-inositol (1-18:1, 2-18:1)  (cytoplasm)
   Genes: YMR1

43. PI 3-P phosphatase (1-18:1, 2-18:1), cytoplasm (No2) (r_3127No2)
   3.5162e-11 prot_P50942 + pmet_r_3127 → phosphate + 1-phosphatidyl-1D-myo-inositol (1-18:1, 2-18:1)  (cytoplasm)
   Genes: INP52

44. L-isoleucine transport (r_1202)
   L-isoleucine [vacuole] → L-isoleucine [cytoplasm]
   Genes: ATG22

45. L-isoleucine transport (reversible) (r_1202_REV)
   L-isoleucine [cytoplasm] → L-isoleucine [vacuole]
   Genes: ATG22

46. L-isoleucine transport (r_1204)
   H+ [vacuole] + L-isoleucine [vacuole] → H+ [cytoplasm] + L-isoleucine [cytoplasm]
   Genes: AVT4

47. L-leucine transport, vacuoluar (r_1208)
   L-leucine [vacuole] → L-leucine [cytoplasm]
   Genes: ATG22

48. L-leucine transport, vacuoluar (reversible) (r_1208_REV)
   L-leucine [cytoplasm] → L-leucine [vacuole]
   Genes: ATG22

49. L-leucine transport, vacuoluar (r_1210)
   H+ [vacuole] + L-leucine [vacuole] → H+ [cytoplasm] + L-leucine [cytoplasm]
   Genes: AVT4

50. L-tyrosine transport (r_1220)
   L-tyrosine [vacuole] → L-tyrosine [cytoplasm]
   Genes: ATG22

51. L-tyrosine transport (reversible) (r_1220_REV)
   L-tyrosine [cytoplasm] → L-tyrosine [vacuole]
   Genes: ATG22

52. L-tyrosine transport (r_1222)
   H+ [vacuole] + L-tyrosine [vacuole] → H+ [cytoplasm] + L-tyrosine [cytoplasm]
   Genes: AVT4

Genes: AVT4, ATG22, KCS1, ARG82, LCB2, LCB1, VPS15, VPS34, YMR1, INP52